# OPRM1
Organism: Macaca mulatta
Protein name: Mu-type opioid receptor

Ligands in cell-cell communication lists:
1. PDYN: listed by ConnectomeDB2025; inferred from the human pair; PMID 9689128
2. PENK: listed by ConnectomeDB2025; inferred from the human pair; PMID 9689128
3. POMC: listed by ConnectomeDB2025; inferred from the human pair; PMID 39009835